Organism: Trichophyton soudanense CBS 452.61. Proteins placed by automatic annotation (unreviewed entries).

Sub-pathway: GMP from XMP (L-Gln route)
Step 1 of 1: GMP synthase (glutamine-hydrolyzing) (EC 6.3.5.2). Genes: H105_08905 (A0A022XCU4)
  XMP + L-glutamine + ATP + H2O = GMP + L-glutamate + AMP + diphosphate + 2 H(+) [RHEA:11680]

Pathway: GMP biosynthesis (purine metabolism) in Trichophyton soudanense CBS 452.61.
